Starch and sucrose metabolism - Rouxiella chamberiensis
KEGG pathway rcb00500
Organism: Rouxiella chamberiensis (Prokaryotes > Bacteria > Enterobacteria > Rouxiella)
Genes are placed on KEGG's reference pathway by orthology. The organism may not use every step.
Class: Metabolism > Carbohydrate metabolism

## Reactions
- ADP-glucose => Amylose. ADP-glucose + Amylose <=> ADP + Amylose (R02421, EC 2.4.1.21). Catalysed by starch synthase: glgA (O1V66_18525).
- Starch => Maltodextrin. Starch + n H2O <=> (n+1) Maltodextrin (R11261, EC 3.2.1.68). Catalysed by isoamylase: glgX (O1V66_07685).
- D-Glucose 1-phosphate => UDP-glucose. UTP + D-Glucose 1-phosphate <=> Diphosphate + UDP-glucose (R00289, EC 2.7.7.9). Catalysed by UTP--glucose-1-phosphate uridylyltransferase: galU (O1V66_05860).
- Starch => D-Glucose 1-phosphate. Starch + Orthophosphate <=> Amylose + D-Glucose 1-phosphate (R02111, EC 2.4.1.1). Catalysed by glycogen phosphorylase: glgP (O1V66_18530), malP (O1V66_18555); 4-alpha-glucanotransferase: malQ (O1V66_18560).
- D-Glucose => D-Glucose 6-phosphate. ATP + D-Glucose <=> ADP + D-Glucose 6-phosphate (R00299, EC 2.7.1.2). Catalysed by glucokinase: glk (O1V66_01375).
- D-Glucose 6-phosphate <=> D-Fructose 6-phosphate (R00771, EC 5.3.1.9). Catalysed by glucose-6-phosphate isomerase: pgi (O1V66_15695).
- UDP-glucose + D-Glucose 6-phosphate => alpha,alpha'-Trehalose 6-phosphate. UDP-glucose + alpha-D-Glucose 6-phosphate <=> UDP + alpha,alpha'-Trehalose 6-phosphate (R02737, EC 2.4.1.15). Catalysed by trehalose 6-phosphate synthase: otsA (O1V66_03260).
- alpha,alpha'-Trehalose 6-phosphate => alpha,alpha-Trehalose. alpha,alpha'-Trehalose 6-phosphate + H2O <=> alpha,alpha-Trehalose + Orthophosphate (R02778, EC 3.1.3.12). Catalysed by trehalose 6-phosphate phosphatase: otsB (O1V66_03265).
- alpha,alpha-Trehalose => alpha,alpha'-Trehalose 6-phosphate. alpha,alpha-Trehalose + Protein N(pi)-phospho-L-histidine <=> alpha,alpha'-Trehalose 6-phosphate + Protein histidine (R02780, EC 2.7.1.201). Catalysed by sugar PTS system EIIA component: crr (O1V66_01185); trehalose PTS system EIIBC or EIIBCA component: treB (O1V66_19800).
- Cellobiose => D-Glucose. Cellobiose + H2O <=> 2 D-Glucose (R00306, EC 3.2.1.21). Catalysed by beta-glucosidase: bglX (O1V66_19855).
- Cellobiose => 6-Phospho-beta-D-glucosyl-(1,4)-D-glucose. Protein N(pi)-phospho-L-histidine + Cellobiose <=> Protein histidine + 6-Phospho-beta-D-glucosyl-(1,4)-D-glucose (R11172, EC 2.7.1.205). Catalysed by cellobiose PTS system EIIA component: O1V66_07330; cellobiose PTS system EIIB component: O1V66_07340; cellobiose PTS system EIIC component: O1V66_07335.
- 6-Phospho-beta-D-glucosyl-(1,4)-D-glucose => D-Glucose 6-phosphate + D-Glucose. 6-Phospho-beta-D-glucosyl-(1,4)-D-glucose + H2O <=> D-Glucose + D-Glucose 6-phosphate (R00839, EC 3.2.1.86). Catalysed by 6-phospho-beta-glucosidase: ascB (O1V66_00485), O1V66_07320, O1V66_07325.
- Cellodextrin => Cellobiose + D-Glucose. Cellodextrin + (n-2) H2O <=> (n-2) D-Glucose + Cellobiose (R02887, EC 3.2.1.21). Catalysed by beta-glucosidase: bglX.
- Starch <=> Dextrin + Maltose (R02112, EC 3.2.1.1). Catalysed by alpha-amylase: amyA (O1V66_08295).
- Maltose => Maltose 6'-phosphate. Protein N(pi)-phospho-L-histidine + Maltose <=> Protein histidine + Maltose 6'-phosphate (R04111, EC 2.7.1.208). Catalysed by sugar PTS system EIIA component: crr; maltose/glucose PTS system EIICB component: O1V66_21270.
- Maltose => D-Glucose + Amylose. Amylose + n D-Glucose <=> n Maltose (R05196, EC 2.4.1.25). Catalysed by 4-alpha-glucanotransferase: malQ.
- Maltodextrin => Maltose. Maltodextrin + H2O <=> Maltose (R11262, EC 3.2.1.1). Catalysed by alpha-amylase: amyA.
- D-Fructose => D-Fructose 6-phosphate. ATP + D-Fructose <=> ADP + D-Fructose 6-phosphate (R00760, EC 2.7.1.4). Catalysed by fructokinase: mak (O1V66_13205).
- beta-D-Glucoside => D-Glucose. beta-D-Glucoside + H2O <=> D-Glucose + ROH (R03527, EC 3.2.1.21). Catalysed by beta-glucosidase: bglX.
